Alanine and Aspartate Metabolism in Sinosporangium album CPCC 201354
Subsystem of EMBL GEMs Sinosporangium album CPCC 201354, a genome-scale metabolic model of Sinosporangium album CPCC 201354. It holds 5 reactions and 10 genes.
The model file names no subsystems; reactions are grouped by the subsystem or pathway that their identifiers have in BiGG, VMH, KEGG or MetaCyc, so a group may be only a fragment of its pathway.

1. Alanine racemase, EC 5.1.1.1
   L-Alanine <-> D-Alanine  (cytosol)
   Genes: WP_093171728.1

2. L-alanine transaminase, EC 2.6.1.2
   2-Oxoglutarate + L-Alanine <-> L-Glutamate + Pyruvate  (cytosol)
   Genes: WP_093168817.1 or WP_093170423.1 or WP_093172438.1 or WP_093173111.1

3. Aspartate transaminase, EC 2.6.1.1
   2-Oxoglutarate + L-Aspartate <-> L-Glutamate + Oxaloacetate  (cytosol)
   Genes: WP_093168817.1 or WP_093170378.1 or WP_093170423.1 or WP_093171562.1 or WP_093174902.1

4. Asparagine synthase (glutamine-hydrolysing), EC 6.3.5.4
   L-Aspartate + ATP + L-Glutamine + H2O -> AMP + L-Asparagine + L-Glutamate + H+ + Diphosphate  (cytosol)
   Genes: WP_093171531.1

5. L-aspartate oxidase, EC 1.4.3.2
   L-Aspartate + H2O + O2 -> Hydrogen peroxide + Ammonium + Oxaloacetate  (cytosol)
   Genes: WP_093172736.1